Organism: Trochodendron aralioides
Source: MapMan bin assignment (PLAZA 5.0)

Genes assigned to this bin (1):
- TAR622G0622

MapMan bin: Photosynthesis > photophosphorylation > chlororespiration > NADH dehydrogenase-like (NDH) complex > subcomplex B > component PnsB4/NDF6
Identifier: 1.1.8.1.3.4
Parent bin: Photosynthesis > photophosphorylation > chlororespiration > NADH dehydrogenase-like (NDH) complex > subcomplex B
